Pathway: Glycine, serine and threonine metabolism - Methylobacter sp. S3L5C
KEGG pathway mesl00260
Organism: Methylobacter sp. S3L5C (Prokaryotes > Bacteria > other Gammaproteobacteria > Methylobacter)
Genes are placed on KEGG's reference pathway by orthology. The organism may not use every step.
Class: Metabolism > Amino acid metabolism

## Threonine biosynthesis, aspartate => homoserine => threonine (module M00018, complete in this genome)
Step 1: L-Aspartate => 4-Phospho-L-aspartate. ATP + L-Aspartate <=> ADP + 4-Phospho-L-aspartate (R00480, EC 2.7.2.4). Catalysed by aspartate kinase: KKZ03_19780.
Step 2: 4-Phospho-L-aspartate => L-Aspartate 4-semialdehyde. L-Aspartate 4-semialdehyde + Orthophosphate + NADP+ <=> 4-Phospho-L-aspartate + NADPH + H+ (R02291, EC 1.2.1.11). Catalysed by aspartate-semialdehyde dehydrogenase: KKZ03_14790.
Step 3: L-Aspartate 4-semialdehyde <=> L-Homoserine. L-Homoserine + NAD+ <=> L-Aspartate 4-semialdehyde + NADH + H+ (R01773, EC 1.1.1.3). Catalysed by homoserine dehydrogenase: KKZ03_17345. Alternatively: L-Homoserine + NADP+ <=> L-Aspartate 4-semialdehyde + NADPH + H+ (R01775, EC 1.1.1.3). Catalysed by homoserine dehydrogenase: KKZ03_17345.
Step 4: L-Homoserine => O-Phospho-L-homoserine. ATP + L-Homoserine <=> ADP + O-Phospho-L-homoserine (R01771, EC 2.7.1.39). Catalysed by phosphoserine / homoserine phosphotransferase: thrH (KKZ03_11610); homoserine kinase type II: KKZ03_04840.
Step 5: O-Phospho-L-homoserine => L-Threonine. O-Phospho-L-homoserine + H2O <=> L-Threonine + Orthophosphate (R01466, EC 4.2.3.1). Catalysed by threonine synthase: KKZ03_17340.

## Serine biosynthesis, glycerate-3P => serine (module M00020, complete in this genome)
Step 1: 3-Phospho-D-glycerate <=> 3-Phosphonooxypyruvate. 3-Phospho-D-glycerate + NAD+ <=> 3-Phosphonooxypyruvate + NADH + H+ (R01513, EC 1.1.1.95). Catalysed by D-3-phosphoglycerate dehydrogenase / 2-oxoglutarate reductase: serA (KKZ03_08685).
Step 2: 3-Phosphonooxypyruvate <=> O-Phospho-L-serine. O-Phospho-L-serine + 2-Oxoglutarate <=> 3-Phosphonooxypyruvate + L-Glutamate (R04173, EC 2.6.1.52). Catalysed by phosphoserine aminotransferase: serC (KKZ03_11155).
Step 3: O-Phospho-L-serine => L-Serine. O-Phospho-L-serine + H2O <=> L-Serine + Orthophosphate (R00582, EC 3.1.3.3). Catalysed by phosphoserine phosphatase: KKZ03_08690; phosphoserine / homoserine phosphotransferase: thrH.

## Glycine cleavage system (module M00621, complete in this genome)
Step 1: Glycine + Lipoylprotein <=> [Protein]-S8-aminomethyldihydrolipoyllysine + CO2 (R03425, EC 1.4.4.2). Catalysed by glycine cleavage system P protein (glycine dehydrogenase): gcvP (KKZ03_00575).
Step 2: [Protein]-S8-aminomethyldihydrolipoyllysine + Tetrahydrofolate <=> Dihydrolipoylprotein + 5,10-Methylenetetrahydrofolate + Ammonia (R04125, EC 2.1.2.10). Catalysed by glycine cleavage system T protein (aminomethyltransferase): gcvT (KKZ03_00580).
Step 3: Dihydrolipoylprotein => Lipoylprotein. Dihydrolipoylprotein + NAD+ <=> Lipoylprotein + NADH + H+ (R03815, EC 1.8.1.4). Catalysed by dihydrolipoyl dehydrogenase: lpdA (KKZ03_02760), lpdA (KKZ03_14555), lpdA (KKZ03_14815).
Step 4: From the substrate of step 2: Glycine + Tetrahydrofolate => Ammonia + 5,10-Methylenetetrahydrofolate. Glycine + Tetrahydrofolate + NAD+ <=> 5,10-Methylenetetrahydrofolate + Ammonia + CO2 + NADH + H+ (R01221, EC 1.4.1.27). Catalysed by glycine cleavage system P protein (glycine dehydrogenase): gcvP; dihydrolipoyl dehydrogenase: lpdA; glycine cleavage system T protein (aminomethyltransferase): gcvT; glycine cleavage system H protein: gcvH (KKZ03_17615).

## Further reactions
* Glycine <=> L-Serine. 5,10-Methylenetetrahydrofolate + Glycine + H2O <=> Tetrahydrofolate + L-Serine (R00945, EC 2.1.2.1). Catalysed by glycine hydroxymethyltransferase: KKZ03_00290.
* L-Serine => Pyruvate. L-Serine <=> Pyruvate + Ammonia (R00220, EC 4.3.1.19). Catalysed by threonine dehydratase: ilvA (KKZ03_05095).
* L-2,4-Diaminobutanoate => 1,3-Diaminopropane. L-2,4-Diaminobutanoate <=> 1,3-Diaminopropane + CO2 (R07650, EC 4.1.1.86). Catalysed by L-2,4-diaminobutyrate decarboxylase: KKZ03_01160.
* Glycine <=> Glyoxylate. Glycine + 2-Oxoglutarate <=> Glyoxylate + L-Glutamate (R00372, EC 2.6.1.44). Catalysed by alanine-glyoxylate transaminase / serine-glyoxylate transaminase / serine-pyruvate transaminase: KKZ03_00265.
* L-Threonine => 2-Oxobutanoate. L-Threonine <=> 2-Oxobutanoate + Ammonia (R00996, EC 4.3.1.19). Catalysed by threonine dehydratase: ilvA.
* L-Serine <=> Hydroxypyruvate. L-Serine + Pyruvate <=> Hydroxypyruvate + L-Alanine (R00585, EC 2.6.1.51). Catalysed by alanine-glyoxylate transaminase / serine-glyoxylate transaminase / serine-pyruvate transaminase: KKZ03_00265.
* L-Serine <=> Glycine. L-Serine + Glyoxylate <=> Hydroxypyruvate + Glycine (R00588, EC 2.6.1.45). Catalysed by alanine-glyoxylate transaminase / serine-glyoxylate transaminase / serine-pyruvate transaminase: KKZ03_00265.
* L-Serine => Phosphatidylserine. CDP-diacylglycerol + L-Serine <=> CMP + Phosphatidylserine (R01800, EC 2.7.8.8). Catalysed by CDP-diacylglycerol---serine O-phosphatidyltransferase: pssA (KKZ03_01245), pssA (KKZ03_08785).
* L-Serine => L-Tryptophan. L-Serine + Indoleglycerol phosphate <=> L-Tryptophan + D-Glyceraldehyde 3-phosphate + H2O (R02722, EC 4.2.1.20). Catalysed by tryptophan synthase alpha chain: trpA (KKZ03_00325); tryptophan synthase beta chain: trpB (KKZ03_00320).
* D-Glycerate => 2-Phospho-D-glycerate. D-Glycerate + ATP <=> 2-Phospho-D-glycerate + ADP (R08572, EC 2.7.1.165). Catalysed by glycerate 2-kinase: KKZ03_00285.
* 2-Phospho-D-glycerate <=> 3-Phospho-D-glycerate (R01518, EC 5.4.2.12). Catalysed by 2,3-bisphosphoglycerate-independent phosphoglycerate mutase: gpmI (KKZ03_14275).

## Modules complete in this genome
* Serine biosynthesis, glycerate-3P => serine (M00020)
* Threonine biosynthesis, aspartate => homoserine => threonine (M00018)
* Glycine cleavage system (M00621)
